Histidine metabolism in Enterococcus pallens ATCC BAA 351
Subsystem of AGORA2 Enterococcus pallens ATCC BAA 351, a genome-scale metabolic model of Enterococcus pallens ATCC BAA 351, version 2.01. It holds 12 reactions and 14 genes.

1. ATP phosphoribosyltransferase (ATPPRT), EC 2.4.2.17
   ATP + 5-Phospho-alpha-D-ribose 1-diphosphate => Diphosphate + 1-(5-Phosphoribosyl)-ATP  (cytosol)
   Genes: I588_RS16600
   MetaNetX MNXR68424

2. phosphoribosyl-ATP pyrophosphatase (PRATPP), EC 3.6.1.31
   H2O + 1-(5-Phosphoribosyl)-ATP => H+ + Diphosphate + 1-(5-Phosphoribosyl)-AMP  (cytosol)
   Genes: I588_RS16565 and I588_RS16565
   MetaNetX MNXR4426

3. phosphoribosyl-AMP cyclohydrolase (PRAMPC), EC 3.5.4.19
   H2O + 1-(5-Phosphoribosyl)-AMP => 1-(5-Phosphoribosyl)-5-[(5-phosphoribosylamino)methylideneamino]imidazole-4-carboxamide  (cytosol)
   Genes: I588_RS16565 and I588_RS16565
   MetaNetX MNXR4424

4. 1-(5-phosphoribosyl)-5-[(5-phosphoribosylamino)methylideneamino)imidazole-4-carboxamide isomerase (PRMICI), EC 5.3.1.16
   1-(5-Phosphoribosyl)-5-[(5-phosphoribosylamino)methylideneamino]imidazole-4-carboxamide <=> 5-[(5-phospho-1-deoxyribulos-1-ylamino)methylideneamino]-1-(5-phosphoribosyl)imidazole-4-carboxamide  (cytosol)
   Genes: I588_RS16575
   MetaNetX MNXR4439

5. Imidazole-glycerol-3-phosphate synthase (IG3PS), EC 2.4.2.-
   L-glutamine + 5-[(5-phospho-1-deoxyribulos-1-ylamino)methylideneamino]-1-(5-phosphoribosyl)imidazole-4-carboxamide => 5-Amino-1-(5-Phospho-D-ribosyl)imidazole-4-carboxamide + D-erythro-1-(Imidazol-4-yl)glycerol 3-phosphate + L-glutamate + H+  (cytosol)
   Genes: I588_RS16570 and I588_RS16580
   MetaNetX MNXR31741

6. imidazoleglycerol-phosphate dehydratase (IGPDH), EC 4.2.1.19
   D-erythro-1-(Imidazol-4-yl)glycerol 3-phosphate => H2O + 3-(Imidazol-4-yl)-2-oxopropyl phosphate  (cytosol)
   Genes: I588_RS16585
   MetaNetX MNXR3090

7. Histidinol-phosphate aminotransferase (EC 2.6.1.9) (HSTPTr)
   2-Oxoglutarate + L-Histidinol phosphate <=> L-glutamate + 3-(Imidazol-4-yl)-2-oxopropyl phosphate  (cytosol)
   Genes: unknown gene and I588_RS16590
   MetaNetX MNXR31722

8. histidinol-phosphatase (HISTP), EC 3.1.3.15
   H2O + L-Histidinol phosphate => L-Histidinol + phosphate  (cytosol)
   Genes: I588_RS16560 or I588_RS02340
   MetaNetX MNXR2969

9. L-histidinol:NAD+ oxidoreductase (HISTDOX)
   L-Histidinol + NAD+ <=> H+ + L-Histidinal + NADH  (cytosol)
   Genes: I588_RS16595
   MetaNetX MNXR58251

10. L-histidinal:NAD+ oxidoreductase (HISTLOX)
   H2O + L-Histidinal + NAD+ => 2 H+ + L-histidine + NADH  (cytosol)
   Genes: I588_RS16595
   MetaNetX MNXR59227

11. Imidazole Acetaldeyde Dehydrogenase (IMACTD), EC 1.2.1.3
   H2O + imidazole-4-acetaldehyde + NAD+ => 2 H+ + imidazol-4-ylacetate + NADH  (cytosol)
   Genes: I588_RS10725 or I588_RS05705 or I588_RS16110
   Rhea 31062; KEGG R04065; MetaNetX MNXR95745

12. iad[c] amidohydrolase (INHINDH), EC 3.5.1.4
   H2O + Indole-3-acetamide => indole-3-acetate + Ammonium  (cytosol)
   Genes: I588_RS04345
   MetaNetX MNXR81679